AMP biosynthesis via salvage pathway in Strongylus vulgaris

Class: Purine metabolism. Proteins placed by automatic annotation (unreviewed entries).

Sub-pathway: AMP from adenosine
Step 1 of 1: adenosine kinase (EC 2.7.1.20). Genes: SVUK_LOCUS5591 (A0A3P7IRW6)
  adenosine + ATP = AMP + ADP + H(+) [RHEA:20824]
